# Folate biosynthesis - Candidatus Kinetoplastidibacterium stringomonadis
KEGG pathway kon00790
Organism: Candidatus Kinetoplastidibacterium stringomonadis (Prokaryotes > Bacteria > Betaproteobacteria > Kinetoplastidibacterium)
Genes are placed on KEGG's reference pathway by orthology. The organism may not use every step.
Class: Metabolism > Metabolism of cofactors and vitamins

Tetrahydrofolate biosynthesis, GTP => THF (module M00126, partly present):
(1) GTP => Formamidopyrimidine nucleoside triphosphate. GTP + H2O <=> Formamidopyrimidine nucleoside triphosphate (R00428, EC 3.5.4.16). Catalysed by GTP cyclohydrolase IB: CONE_0608.
(2) Formamidopyrimidine nucleoside triphosphate => 2,5-Diaminopyrimidine nucleoside triphosphate. Formamidopyrimidine nucleoside triphosphate + H2O <=> 2,5-Diaminopyrimidine nucleoside triphosphate + Formate (R05046, EC 3.5.4.16). Catalysed by GTP cyclohydrolase IB: CONE_0608.
(3) 2,5-Diaminopyrimidine nucleoside triphosphate <=> 2,5-Diamino-6-(5'-triphosphoryl-3',4'-trihydroxy-2'-oxopentyl)-amino-4-oxopyrimidine (R05048, EC 3.5.4.16). Catalysed by GTP cyclohydrolase IB: CONE_0608.
(4) 2,5-Diamino-6-(5'-triphosphoryl-3',4'-trihydroxy-2'-oxopentyl)-amino-4-oxopyrimidine => 7,8-Dihydroneopterin 3'-triphosphate. 7,8-Dihydroneopterin 3'-triphosphate + H2O <=> 2,5-Diamino-6-(5'-triphosphoryl-3',4'-trihydroxy-2'-oxopentyl)-amino-4-oxopyrimidine (R04639, EC 3.5.4.16). Catalysed by GTP cyclohydrolase IB: CONE_0608.
(5) 7,8-Dihydroneopterin 3'-triphosphate => Dihydroneopterin phosphate. Reaction R04638. No gene is listed for this step.
(6) Dihydroneopterin phosphate => 7,8-Dihydroneopterin. Reaction R04621. No gene is listed for this step.
(7) 7,8-Dihydroneopterin => 6-(Hydroxymethyl)-7,8-dihydropterin. 7,8-Dihydroneopterin <=> Glycolaldehyde + 6-(Hydroxymethyl)-7,8-dihydropterin (R03504, EC 4.1.2.25). Catalysed by 7,8-dihydroneopterin aldolase/epimerase/oxygenase: CONE_0256.
(8) 6-(Hydroxymethyl)-7,8-dihydropterin => 6-Hydroxymethyl-7,8-dihydropterin diphosphate. ATP + 6-(Hydroxymethyl)-7,8-dihydropterin <=> AMP + 6-Hydroxymethyl-7,8-dihydropterin diphosphate (R03503, EC 2.7.6.3). Catalysed by 2-amino-4-hydroxy-6-hydroxymethyldihydropteridine diphosphokinase: CONE_0827.
(9) From the product of step 7: 6-(Hydroxymethyl)-7,8-dihydropterin => Dihydropteroate. 6-(Hydroxymethyl)-7,8-dihydropterin + 4-Aminobenzoate <=> Dihydropteroate + H2O (R03066, EC 2.5.1.15). Catalysed by dihydropteroate synthase: CONE_0369.
(10) From the product of step 8: 6-Hydroxymethyl-7,8-dihydropterin diphosphate => Dihydropteroate. 6-Hydroxymethyl-7,8-dihydropterin diphosphate + 4-Aminobenzoate <=> Diphosphate + Dihydropteroate (R03067, EC 2.5.1.15). Catalysed by dihydropteroate synthase: CONE_0369.
(11) Dihydropteroate => Dihydrofolate. ATP + Dihydropteroate + L-Glutamate <=> ADP + Orthophosphate + Dihydrofolate (R02237, EC 6.3.2.12, 6.3.2.17). Catalysed by dihydrofolate synthase / folylpolyglutamate synthase: CONE_0542.
(12) Dihydrofolate <=> Tetrahydrofolate. Tetrahydrofolate + NAD+ <=> Dihydrofolate + NADH + H+ (R00936, EC 1.5.1.3). Catalysed by dihydrofolate reductase: CONE_0304. Alternatively: Tetrahydrofolate + NADP+ <=> Dihydrofolate + NADPH + H+ (R00939, EC 1.5.1.3). Catalysed by dihydrofolate reductase: CONE_0304.

PreQ1 biosynthesis, GTP => 7-Aminomethyl-7-deazaguanine (module M00988, partly present):
(1) GTP => Formamidopyrimidine nucleoside triphosphate. Reaction R00428 (CONE_0608), as in step 1 of module M00126.
(2) Formamidopyrimidine nucleoside triphosphate => 2,5-Diaminopyrimidine nucleoside triphosphate. Reaction R05046 (CONE_0608), as in step 2 of module M00126.
(3) 2,5-Diaminopyrimidine nucleoside triphosphate => 2,5-Diamino-6-(5'-triphosphoryl-3',4'-trihydroxy-2'-oxopentyl)-amino-4-oxopyrimidine. Reaction R05048 (CONE_0608), as in step 3 of module M00126.
(4) 2,5-Diamino-6-(5'-triphosphoryl-3',4'-trihydroxy-2'-oxopentyl)-amino-4-oxopyrimidine => 7,8-Dihydroneopterin 3'-triphosphate. Reaction R04639 (CONE_0608), as in step 4 of module M00126.
(5) 7,8-Dihydroneopterin 3'-triphosphate => 6-Carboxy-5,6,7,8-tetrahydropterin. Reaction R09959. No gene is listed for this step.
(6) 6-Carboxy-5,6,7,8-tetrahydropterin => 7-Carboxy-7-carbaguanine. 6-Carboxy-5,6,7,8-tetrahydropterin <=> 7-Carboxy-7-carbaguanine + Ammonia (R10002, EC 4.3.99.3). Catalysed by 7-carboxy-7-deazaguanine synthase: CONE_0479.
(7) 7-Carboxy-7-carbaguanine => 7-Cyano-7-carbaguanine. 2 ATP + Ammonia + 7-Carboxy-7-carbaguanine <=> 2 AMP + 2 Diphosphate + 7-Cyano-7-carbaguanine (R09978, EC 6.3.4.20). Catalysed by 7-cyano-7-deazaguanine synthase: CONE_0290.
(8) 7-Cyano-7-carbaguanine => 7-Aminomethyl-7-carbaguanine. 7-Aminomethyl-7-carbaguanine + 2 NADP+ <=> 7-Cyano-7-carbaguanine + 2 NADPH + 2 H+ (R07605, EC 1.7.1.13). Catalysed by 7-cyano-7-deazaguanine reductase: CONE_0399.

Further reactions:
* GTP => 2,5-Diamino-6-(5-phospho-D-ribosylamino)pyrimidin-4(3H)-one. GTP + 4 H2O <=> Formate + 2,5-Diamino-6-(5-phospho-D-ribosylamino)pyrimidin-4(3H)-one + 2 Orthophosphate (R00425, EC 3.5.4.25). Catalysed by 3,4-dihydroxy 2-butanone 4-phosphate synthase / GTP cyclohydrolase II: CONE_0495.
* 7,8-Dihydroneopterin => 7,8-Dihydroxanthopterin. 7,8-Dihydroneopterin + Oxygen <=> 7,8-Dihydroxanthopterin + Formate + Glycolaldehyde (R11037, EC 1.13.11.81). Catalysed by 7,8-dihydroneopterin aldolase/epimerase/oxygenase: CONE_0256.
* 7,8-Dihydroneopterin <=> 7,8-Dihydromonapterin (R11073, EC 5.1.99.8). Catalysed by 7,8-dihydroneopterin aldolase/epimerase/oxygenase: CONE_0256.
* Dihydrofolate <=> Folate. Dihydrofolate + NAD+ <=> Folate + NADH + H+ (R02235, EC 1.5.1.3). Catalysed by dihydrofolate reductase: CONE_0304.
* Folate => Tetrahydrofolate. Tetrahydrofolate + 2 NAD+ <=> Folate + 2 NADH + 2 H+ (R00937, EC 1.5.1.3). Catalysed by dihydrofolate reductase: CONE_0304.
* Tetrahydrofolate <=> THF-L-glutamate. ATP + Tetrahydrofolate + L-Glutamate <=> ADP + Orthophosphate + THF-L-glutamate (R00942, EC 6.3.2.17). Catalysed by dihydrofolate synthase / folylpolyglutamate synthase: CONE_0542.
* Folate => Tetrahydrofolate. Tetrahydrofolate + 2 NADP+ <=> Folate + 2 NADPH + 2 H+ (R00940, EC 1.5.1.3). Catalysed by dihydrofolate reductase: CONE_0304.
* Dihydrofolate <=> Folate. Dihydrofolate + NADP+ <=> Folate + NADPH + H+ (R02236, EC 1.5.1.3). Catalysed by dihydrofolate reductase: CONE_0304.
* 7,8-Dihydrobiopterin => Tetrahydrobiopterin. Tetrahydrobiopterin + NADP+ <=> 7,8-Dihydrobiopterin + NADPH + H+ (R11765, EC 1.5.1.3). Catalysed by dihydrofolate reductase: CONE_0304.
* THF-polyglutamate <=> THF-polyglutamate. ATP + THF-polyglutamate(n) + L-Glutamate <=> ADP + Orthophosphate + THF-polyglutamate(n+1) (R04241, EC 6.3.2.17). Catalysed by dihydrofolate synthase / folylpolyglutamate synthase: CONE_0542.

Compounds on the reference map, across all species:
GTP; Tetrahydrofolate; 5-Phospho-alpha-D-ribose 1-diphosphate; 4-Hydroxybenzoate; Chorismate; Glycolaldehyde; Dihydrobiopterin; Tetrahydrobiopterin; Dihydrofolate; Folate; 4-Aminobenzoate; Sepiapterin; Dihydropteroate; 5,6,7,8-Tetrahydromethanopterin; 6-(Hydroxymethyl)-7,8-dihydropterin; 2,5-Diamino-6-(5-phospho-D-ribosylamino)pyrimidin-4(3H)-one; Pyrimidodiazepine; 7,8-Dihydrobiopterin; THF-polyglutamate; 6-Pyruvoyltetrahydropterin; 6-Lactoyl-5,6,7,8-tetrahydropterin; 6-Hydroxymethyl-7,8-dihydropterin diphosphate; 7,8-Dihydroneopterin; 7,8-Dihydroneopterin 3'-triphosphate; Formamidopyrimidine nucleoside triphosphate; 2,5-Diaminopyrimidine nucleoside triphosphate; Molybdopterin; Dihydroneopterin phosphate; Neopterin; 7,8-Dihydromethanopterin; 2,5-Diamino-6-(5'-triphosphoryl-3',4'-trihydroxy-2'-oxopentyl)-amino-4-oxopyrimidine; Biopterin; THF-L-glutamate; 4-Amino-4-deoxychorismate; 4a-Hydroxytetrahydrobiopterin; 7-Cyano-7-carbaguanine; 7-Aminomethyl-7-carbaguanine; Molybdoenzyme molybdenum cofactor; Precursor Z; Tetrahydrosarcinapterin; Adenylated molybdopterin; Guanylyl molybdenum cofactor; 6-Carboxy-5,6,7,8-tetrahydropterin; 7-Carboxy-7-carbaguanine; L-threo-Tetrahydrobiopterin; 4-(beta-D-Ribofuranosyl)aniline 5'-phosphate; N-[(7,8-Dihydropterin-6-yl)methyl]-4-(beta-D-ribofuranosyl)aniline 5'-phosphate; 7,8-Dihydroneopterin 2'-phosphate; 7,8-Dihydroneopterin 2',3'-cyclic phosphate; 5,6,7,8-Tetrahydromonapterin; 7,8-Dihydromonapterin; 7,8-Dihydroxanthopterin; 7,8-Dihydromonapterin 3'-triphosphate; 4-(beta-D-Ribofuranosyl)phenol 5'-phosphate; (8S)-3',8-Cyclo-7,8-dihydroguanosine 5'-triphosphate; Cytidylyl molybdenum cofactor; Thio-molybdenum cofactor; 6-(1'-Hydroxy-2'-oxopropyl)-tetrahydropterin

Related pathways:
* Purine metabolism; Phenylalanine, tyrosine and tryptophan biosynthesis; One carbon pool by folate; Methane metabolism
